Organism: Duganella phyllosphaerae. Proteins placed by automatic annotation (unreviewed entries).

Sub-pathway: UDP-N-acetyl-alpha-D-glucosamine from N-acetyl-alpha-D-glucosamine 1-phosphate
Step 1 of 1: UDP-N-acetylglucosamine diphosphorylase (EC 2.7.7.23); glucosamine-1-phosphate N-acetyltransferase (EC 2.3.1.157). Genes: glmU (DUPY_34660, A0A1E7WH05)
  N-acetyl-alpha-D-glucosamine 1-phosphate + UTP + H(+) = UDP-N-acetyl-alpha-D-glucosamine + diphosphate [RHEA:13509]
  alpha-D-glucosamine 1-phosphate + acetyl-CoA = N-acetyl-alpha-D-glucosamine 1-phosphate + CoA + H(+) [RHEA:13725]

Pathway: UDP-N-acetyl-alpha-D-glucosamine biosynthesis (nucleotide-sugar biosynthesis) in Duganella phyllosphaerae.
